A KEGG organism pathway
Organism: Butyricimonas virosa (Prokaryotes > Bacteria > Bacteroidota > Butyricimonas)
The steps and any description are KEGG's general ones. This genome's genes are matched to them by orthology.

[Reaction sequence 1 (genes listed for only part of it)]
1) Chorismate <=> Isochorismate (R01717, EC 5.4.4.2). Catalysed by isochorismate synthase: I6J59_03525.
2) Isochorismate => 2-Succinyl-5-enolpyruvyl-6-hydroxy-3-cyclohexene-1-carboxylate. Isochorismate + 2-Oxoglutarate <=> 2-Succinyl-5-enolpyruvyl-6-hydroxy-3-cyclohexene-1-carboxylate + CO2 (R08165, EC 2.2.1.9). Catalysed by 2-succinyl-5-enolpyruvyl-6-hydroxy-3-cyclohexene-1-carboxylate synthase: menD (I6J59_03520).
3) 2-Succinyl-5-enolpyruvyl-6-hydroxy-3-cyclohexene-1-carboxylate => (1R,6R)-6-Hydroxy-2-succinylcyclohexa-2,4-diene-1-carboxylate. Reaction R08166. No gene is listed for this step.
4) (1R,6R)-6-Hydroxy-2-succinylcyclohexa-2,4-diene-1-carboxylate => 2-Succinylbenzoate. 2-Succinylbenzoate + H2O <=> (1R,6R)-6-Hydroxy-2-succinylcyclohexa-2,4-diene-1-carboxylate (R04031, EC 4.2.1.113). Catalysed by o-succinylbenzoate synthase: I6J59_03455.
5) 2-Succinylbenzoate => 2-Succinylbenzoyl-CoA. ATP + 2-Succinylbenzoate + CoA <=> AMP + Diphosphate + 2-Succinylbenzoyl-CoA (R04030, EC 6.2.1.26). Catalysed by o-succinylbenzoate---CoA ligase: I6J59_03450.
6) 2-Succinylbenzoyl-CoA <=> 1,4-Dihydroxy-2-naphthoyl-CoA. 2-Succinylbenzoyl-CoA <=> 1,4-Dihydroxy-2-naphthoyl-CoA + H2O (R07263, EC 4.1.3.36). Catalysed by naphthoate synthase: menB (I6J59_03500).
7) 1,4-Dihydroxy-2-naphthoyl-CoA => 1,4-Dihydroxy-2-naphthoate. 1,4-Dihydroxy-2-naphthoyl-CoA + H2O <=> 1,4-Dihydroxy-2-naphthoate + CoA (R07262, EC 3.1.2.28). Catalysed by 1,4-dihydroxy-2-naphthoyl-CoA hydrolase: I6J59_10530.
8) 1,4-Dihydroxy-2-naphthoate + all-trans-Polyprenyl diphosphate => Demethylmenaquinol. all-trans-Polyprenyl diphosphate + 1,4-Dihydroxy-2-naphthoate <=> Demethylmenaquinol + Diphosphate + CO2 (R10757, EC 2.5.1.74). Catalysed by 1,4-dihydroxy-2-naphthoate polyprenyltransferase: menA (I6J59_15440).
9) Demethylmenaquinol => Menaquinol. Demethylmenaquinol + S-Adenosyl-L-methionine <=> Menaquinol + S-Adenosyl-L-homocysteine (R09736, EC 2.1.1.163). Catalysed by demethylmenaquinone methyltransferase / 2-methoxy-6-polyprenyl-1,4-benzoquinol methylase: ubiE (I6J59_08855).

[Further reactions]
* 2-Methoxy-6-all-trans-polyprenyl-1,4-benzoquinol => 5-Methoxy-2-methyl-3-(all-trans-polyprenyl)benzene-1,4-diol. S-Adenosyl-L-methionine + 2-Methoxy-6-all-trans-polyprenyl-1,4-benzoquinol <=> S-Adenosyl-L-homocysteine + 5-Methoxy-2-methyl-3-(all-trans-polyprenyl)benzene-1,4-diol (R09737, EC 2.1.1.201). Catalysed by demethylmenaquinone methyltransferase / 2-methoxy-6-polyprenyl-1,4-benzoquinol methylase: ubiE.
* 2-Polyprenyl-6-methoxy-1,4-benzoquinone + S-Adenosyl-L-methionine <=> 2-Polyprenyl-3-methyl-6-methoxy-1,4-benzoquinone + S-Adenosyl-L-homocysteine (R08774). Catalysed by demethylmenaquinone methyltransferase / 2-methoxy-6-polyprenyl-1,4-benzoquinol methylase: ubiE.

This pathway is Ubiquinone and other terpenoid-quinone biosynthesis - Butyricimonas virosa.
KEGG pathway bvir00130
Class: Metabolism > Metabolism of cofactors and vitamins
